EMBL GEMs Bacillus shackletonii LMG 18435: Fatty acid activation
Organism: Bacillus shackletonii LMG 18435
3 reactions and 4 genes.
The model file names no subsystems; reactions are grouped by the subsystem or pathway that their identifiers have in BiGG, VMH, KEGG or MetaCyc, so a group may be only a fragment of its pathway.

1. Fatty acid  CoA ligase  hexadecanoate (FACOAL160), EC 6.2.1.3
   ATP + CoA + Hexadecanoate (n-C16:0) → AMP + Palmitoyl-CoA (n-C16:0CoA) + Diphosphate  (cytosol)
   Genes: WP_055739078.1 or WP_055740843.1 or WP_055741276.1 or WP_055741755.1

2. Fatty acid  CoA ligase  hexadecenoate (FACOAL161)
   ATP + CoA + Hexadecenoate (n-C16:1) → AMP + Hexadecenoyl-CoA (n-C16:1CoA) + Diphosphate  (cytosol)
   Genes: WP_055739078.1 or WP_055740843.1 or WP_055741755.1

3. Fatty acid  CoA ligase  octadecenoate (FACOAL181)
   ATP + CoA + Octadecenoate (n-C18:1) → AMP + Octadecenoyl-CoA (n-C18:1CoA) + Diphosphate  (cytosol)
   Genes: WP_055739078.1 or WP_055740843.1 or WP_055741755.1

Genes: WP_055739078.1, WP_055740843.1, WP_055741276.1, WP_055741755.1